L-histidine degradation III in Hypericibacter adhaerens
Subsystem of Hypericibacter-adhaerens (paromita98/RECONSTRUCTION-OF-GENOME-SCALE-METABOLIC-MODEL), a genome-scale metabolic model of Hypericibacter adhaerens. It holds 5 reactions and 5 genes.

1. L-histidine ammonia-lyase (urocanate-forming) (rxn00867_c0), EC 4.3.1.3
   L-Histidine => NH3 + Urocanate  (cytosol)
   Genes: NZ_CP042582_1_1887181_1885676 or NZ_CP042582_1_5180079_5178592

2. 4,5-Dihydro-4-oxo-5-imidazolepropanoate hydro-lyase (rxn02085_c0), EC 4.2.1.49
   H2O + Urocanate => H+ + 4-Imidazolone-5-propanoate  (cytosol)
   Genes: NZ_CP042582_1_1873028_1871382

3. 4-imidazolone-5-propanoate amidohydrolase (rxn01642_c0), EC 3.5.2.7
   H2O + H+ + 4-Imidazolone-5-propanoate => N-Formimino-L-glutamate  (cytosol)
   Genes: NZ_CP042582_1_1877009_1875813

4. 5-Formiminotetrahydrofolate ammonia-lyase (cyclizing) (rxn01654_c0), EC 4.3.1.4
   2 H+ + 5-Formiminotetrahydrofolate => NH3 + 5-10-Methenyltetrahydrofolate  (cytosol)

5. 5,10-Methenyltetrahydrofolate 5-hydrolase(decyclizing) (rxn01211_c0), EC 3.5.4.9
   H2O + 5-10-Methenyltetrahydrofolate <=> H+ + 10-Formyltetrahydrofolate  (cytosol)
   Genes: NZ_CP042582_1_5451775_5452665